Organism: Rattus norvegicus (translated from human by orthology)
Evidence: text mining, prediction, high-throughput screens or automatic expansion of pathway diagrams; not curated as such by hand

Text-mined or predicted regulation:
- A6HC66 induces transcription of [this gene product] [ExTRI; PMID 18473128]
- Irf2 induces transcription of [this gene product] [ExTRI; PMID 14505489]
- Jun (Transcription factor Jun) induces transcription of [this gene product] [ExTRI; PMID 9760243]
- Myc (Myc proto-oncogene protein) induces transcription of [this gene product] [ExTRI; PMID 8601634]
- Spi1 induces transcription of [this gene product] [GEREDB; PMID 9305885]
- Transcription factors without a cited paper, each regulates transcription of [this gene product]: A0A0G2JSI8, A0A8I6A7Z0, A6KCU0, Creb1, Egr1, Pax8, Rara, Tfap2a [RegNetwork, TRED, DoRothEA confidence D]; A6KIC0, Ehf, Tgif2 [ReMap, DoRothEA confidence D]; Hnf4a [PAZAR, DoRothEA confidence D]

Target: Thpo
Identifier: P49745
Protein name: Thrombopoietin